Histidine metabolism in Methanocella paludicola (strain DSM 17711 / JCM 13418 / NBRC 101707 / SANAE)
Subsystem of Path2Models BMID000000141079, a genome-scale metabolic model of Methanocella paludicola (strain DSM 17711 / JCM 13418 / NBRC 101707 / SANAE). It holds 10 reactions and 19 genes.
The model assigns no subsystems; reactions are grouped by the KEGG pathway of their KEGG reaction, so a group may be only a fragment of its pathway. Arrows are two-way because the pipeline did not curate directions.

1. 1-(5-phospho-D-ribosyl)-ATP:diphosphate phospho-alpha-D-ribosyl-transferase, EC 2.4.2.17
   ATP + 5-phosphoribosyl diphosphate <-> diphosphate(3-) + 1-(5-phospho-D-ribosyl)-ATP  (intracellular)
   Genes: hisG or MetaCyc_GI7G_2839_MONOMER

2. Phosphoribosyl-ATP pyrophosphohydrolase, EC 3.6.1.31
   H(+) + diphosphate(3-) + 1-(5-phosphoribosyl)-5'-AMP <-> 1-(5-phospho-D-ribosyl)-ATP + H2O  (intracellular)
   Genes: hisE or MetaCyc_GI7G_2023_MONOMER

3. 5-Amino-2-oxopentanoate:2-oxoglutarate aminotransferase, EC 2.6.1.9
   3-(imidazol-4-yl)-2-oxopropyl phosphate(2-) + L-glutamate <-> L-histidinol phosphate(1-) + 2-oxoglutarate  (intracellular)
   Genes: hisC or MetaCyc_GI7G_1028_MONOMER

4. L-Histidinol-phosphate phosphohydrolase, EC 3.1.3.15
   L-histidinol(1+) + phosphate <-> L-histidinol phosphate(1-) + H2O  (intracellular)
   Genes: MetaCyc_GI7G_827_MONOMER

5. D-erythro-1-(Imidazol-4-yl)glycerol 3-phosphate hydro-lyase, EC 4.2.1.19
   3-(imidazol-4-yl)-2-oxopropyl phosphate(2-) + H2O <-> D-erythro-1-(imidazol-4-yl)glycerol 3-phosphate(2-)  (intracellular)
   Genes: hisB or MetaCyc_GI7G_827_MONOMER

6. R04558, EC 2.4.2.-, 4.1.3.-
   H(+) + D-erythro-1-(imidazol-4-yl)glycerol 3-phosphate(2-) + 5-amino-1-(5-phospho-D-ribosyl)imidazole-4-carboxamide(2-) + L-glutamate <-> 5-[(5-phospho-1-deoxy-D-ribulos-1-ylimino)methylamino]-1-(5-phospho-D-ribosyl)imidazole-4-carboxamide + L-glutamine zwitterion  (intracellular)
   Genes: hisF or hisH or MetaCyc_GI7G_347_MONOMER or MetaCyc_GI7G_655_MONOMER

7. N-(5'-Phospho-D-ribosylformimino)-5-amino-1- (5''-phospho-D-ribosyl)-4-imidazolecarboxamide ketol-isomerase, EC 5.3.1.16
   1-(5-phospho-D-ribosyl)-5-[(5-phospho-D-ribosylamino)methylideneamino]imidazole-4-carboxamide(4-) <-> 5-[(5-phospho-1-deoxy-D-ribulos-1-ylimino)methylamino]-1-(5-phospho-D-ribosyl)imidazole-4-carboxamide  (intracellular)
   Genes: hisA or MCP_RS14265 or MetaCyc_GI7G_926_MONOMER

8. 1-(5-phospho-D-ribosyl)-AMP 1,6-hydrolase, EC 3.5.4.19
   1-(5-phospho-D-ribosyl)-5-[(5-phospho-D-ribosylamino)methylideneamino]imidazole-4-carboxamide(4-) <-> 1-(5-phosphoribosyl)-5'-AMP + H2O  (intracellular)
   Genes: hisI or MetaCyc_GI7G_587_MONOMER

9. L-histidinal:NAD+ oxidoreductase, EC 1.1.1.23
   H2O + L-histidinal + NAD(+) <-> 2 H(+) + NADH(2-) + L-histidine zwitterion  (intracellular)
   Genes: hisD or MetaCyc_GI7G_721_MONOMER

10. L-Histidinol:NAD+ oxidoreductase, EC 1.1.1.23
   H(+) + NADH(2-) + L-histidinal <-> L-histidinol(1+) + NAD(+)  (intracellular)
   Genes: hisD or MetaCyc_GI7G_721_MONOMER

Genes: hisG, MetaCyc_GI7G_2839_MONOMER, hisD, MetaCyc_GI7G_721_MONOMER, hisC, MetaCyc_GI7G_1028_MONOMER, hisB, MetaCyc_GI7G_827_MONOMER, hisA, MCP_RS14265, MetaCyc_GI7G_926_MONOMER, hisI, MetaCyc_GI7G_587_MONOMER, hisE, MetaCyc_GI7G_2023_MONOMER, hisF, hisH, MetaCyc_GI7G_347_MONOMER, MetaCyc_GI7G_655_MONOMER